Organism: Diplodia corticola. Proteins placed by automatic annotation (unreviewed entries).

Other members. Genes: BKCO1_6200020 (A0A1J9QPD4)

Pathway: L-alanine degradation via transaminase pathway (amino-acid degradation) in Diplodia corticola.
